# Predicted complex ANGPTL3-BIRC6-CXCL1-CXCL2 and others
Organism: Homo sapiens
Complex Portal accession: CPX-11666

Components:
- LDOC1 (Protein LDOC1, UniProt O95751)
- CXCL1 (Growth-regulated alpha protein, UniProt P09341)
- CXCL2 (C-X-C motif chemokine 2, UniProt P19875)
- CXCL3 (C-X-C motif chemokine 3, UniProt P19876)
- TMEM135 (Transmembrane protein 135, UniProt Q86UB9)
- FAM194C (Protein FAM194C, UniProt Q8ND61)
- BIRC6 (Dual E2 ubiquitin-conjugating enzyme/E3 ubiquitin-protein ligase BIRC6, UniProt Q9NR09)
- PLEKHG1 (Pleckstrin homology domain-containing family G member 1, UniProt Q9ULL1)
- ANGPTL3 (Angiopoietin-related protein 3, UniProt Q9Y5C1)

hu.MAP: huMAP3_13249.1
Evidence: machine learning method evidence used in automatic assertion (ECO:0008004)